Pathway: Cyanoamino acid metabolism - Flagellimonas oceani
KEGG pathway mut00460
Organism: Flagellimonas oceani (Prokaryotes > Bacteria > Bacteroidota > Flagellimonas)
Genes are placed on KEGG's reference pathway by orthology. The organism may not use every step.
Class: Metabolism > Metabolism of other amino acids

Reactions:
L-Asparagine => L-Aspartate. L-Asparagine + H2O <=> L-Aspartate + Ammonia (R00485, EC 3.5.1.1). Catalysed by L-asparaginase: GVT53_20445.
3-Cyano-L-alanine => gamma-Glutamyl-beta-cyanoalanine. 3-Cyano-L-alanine + L-Glutamate <=> gamma-Glutamyl-beta-cyanoalanine + H2O (R03970, EC 2.3.2.2). Catalysed by gamma-glutamyltranspeptidase / glutathione hydrolase: ggt (GVT53_07980).
3-Aminopropiononitrile => gamma-Glutamyl-beta-aminopropiononitrile. 3-Aminopropiononitrile + L-Glutamate <=> gamma-Glutamyl-beta-aminopropiononitrile + H2O (R03971, EC 2.3.2.2). Catalysed by gamma-glutamyltranspeptidase / glutathione hydrolase: ggt.
Dhurrin => (S)-4-Hydroxymandelonitrile. Dhurrin + H2O <=> (S)-4-Hydroxymandelonitrile + beta-D-Glucose (R10035, EC 3.2.1.21). Catalysed by beta-glucosidase: bglX (GVT53_09760), GVT53_14075.
Glycine <=> L-Serine. 5,10-Methylenetetrahydrofolate + Glycine + H2O <=> Tetrahydrofolate + L-Serine (R00945, EC 2.1.2.1). Catalysed by glycine hydroxymethyltransferase: GVT53_08565.
Prunasin => Mandelonitrile. Prunasin + H2O <=> Mandelonitrile + D-Glucose (R02558, EC 3.2.1.21). Catalysed by beta-glucosidase: bglX, GVT53_14075.
Amygdalin => Prunasin. Prunasin + D-Glucose <=> Amygdalin + H2O (R02985, EC 3.2.1.21). Catalysed by beta-glucosidase: bglX, GVT53_14075.
Lotaustralin => (2R)-2-Hydroxy-2-methylbutanenitrile. Lotaustralin + H2O <=> (2R)-2-Hydroxy-2-methylbutanenitrile + beta-D-Glucose (R10039, EC 3.2.1.21). Catalysed by beta-glucosidase: bglX, GVT53_14075.
Linamarin => Acetone cyanohydrin. Linamarin + H2O <=> Acetone cyanohydrin + beta-D-Glucose (R10040, EC 3.2.1.21). Catalysed by beta-glucosidase: bglX, GVT53_14075.
